Abscisate biosynthesis in Cynara cardunculus var. scolymus

Class: Plant hormone biosynthesis. Proteins placed by automatic annotation (unreviewed entries).

Other members. Genes: Ccrd_019024 (A0A118K1E7)
